Path2Models BMID000000141823: Terpenoid backbone biosynthesis
Organism: Uncinocarpus reesii (strain UAMH 1704)
17 reactions and 18 genes.
The model assigns no subsystems; reactions are grouped by the KEGG pathway of their KEGG reaction, so a group may be only a fragment of its pathway. Arrows are two-way because the pipeline did not curate directions.

1. acetyl-CoA:acetoacetyl-CoA C-acetyltransferase (thioester-hydrolysing, carboxymethyl-forming) (MNXR2982_i), EC 2.3.3.10, 4.1.3.5
   H(+) + CoA + (3S)-3-hydroxy-3-methylglutaryl-CoA(5-) <=> acetoacetyl-CoA(4-) + H2O + acetyl-CoA(4-)  (intracellular)
   Genes: UREG_07400
   KEGG R01978

2. Acetyl-CoA:acetyl-CoA C-acetyltransferase (MNXR341_i), EC 2.3.1.16, 2.3.1.9
   CoA + acetoacetyl-CoA(4-) <=> 2 acetyl-CoA(4-)  (intracellular)
   Genes: UREG_01473 or UREG_02971
   KEGG R00238

3. (R)-Mevalonate:NADP+ oxidoreductase (CoA acylating) (MNXR2981_i), EC 1.1.1.34
   2 H(+) + (3S)-3-hydroxy-3-methylglutaryl-CoA(5-) + 2 NADPH <=> CoA + (R)-mevalonate + 2 NADP(+)  (intracellular)
   Genes: UREG_01707
   KEGG R02082

4. ATP:(R)-mevalonate 5-phosphotransferase (MNXR3507_i), EC 2.7.1.36
   H(+) + (R)-5-phosphonatomevalonate(3-) + ADP <=> ATP + (R)-mevalonate  (intracellular)
   Genes: UREG_04741
   KEGG R02245

5. (R)-Mevalonate:NAD+ oxidoreductase (CoA-acetylating) (MNXR14942_i), EC 1.1.1.88
   2 H(+) + 2 NADH(2-) + (3S)-3-hydroxy-3-methylglutaryl-CoA(5-) <=> CoA + (R)-mevalonate + 2 NAD(+)  (intracellular)
   Genes: UREG_01707
   KEGG R02081

6. Isopentenyl-diphosphate delta3-delta2-isomerase (MNXR55657_i), EC 5.3.3.2
   Dimethylallyl diphosphate <=> Isopentenyl diphosphate  (intracellular)
   Genes: UREG_00325
   KEGG R01123

7. ATP:(R)-5-diphosphomevalonate carboxy-lyase (adding ATP; isopentenyl-diphosphate-forming) (MNXR55296_i), EC 4.1.1.33
   H(+) + CO(2) + ADP + Isopentenyl diphosphate + phosphate <=> ATP + (R)-Mevalonate-5-diphosphate  (intracellular)
   Genes: UREG_05590
   KEGG R01121

8. ATP:(R)-5-phosphomevalonate phosphotransferase (MNXR55839_i), EC 2.7.4.2
   (R)-Mevalonate-5-diphosphate + ADP <=> H(+) + ATP + (R)-5-phosphonatomevalonate(3-)  (intracellular)
   Genes: UREG_00705
   KEGG R03245

9. GPPSYN-RXN (MNXR55238_i), EC 2.5.1.1, 2.5.1.10, 2.5.1.29
   Dimethylallyl diphosphate + Isopentenyl diphosphate <=> Geranyl diphosphate + diphosphate(3-)  (intracellular)
   Genes: UREG_00999 or UREG_03963 or UREG_07940
   KEGG R01658

10. Geranyl-diphosphate:isopentenyl-diphosphate geranyltrans-transferase (MNXR55607_i), EC 2.5.1.1, 2.5.1.10, 2.5.1.29
   Geranyl diphosphate + Isopentenyl diphosphate <=> diphosphate(3-) + Farnesyl diphosphate  (intracellular)
   Genes: UREG_00999 or UREG_03963 or UREG_07940
   KEGG R02003

11. trans,trans-Farnesyl-diphosphate:isopentenyl-diphosphate farnesyltranstransferase (MNXR55435_i), EC 2.5.1.29
   Farnesyl diphosphate + Isopentenyl diphosphate <=> diphosphate(3-) + Geranylgeranyl diphosphate  (intracellular)
   Genes: UREG_00999 or UREG_07940
   KEGG R02061

12. geranylgeranyl-diphosphate:isopentenyl-diphosphate transferase (adding 2 isopentenyl units) (MNXR57405_i), EC 2.5.1.82
   Geranylgeranyl diphosphate + 2 Isopentenyl diphosphate <=> all-trans-Hexaprenyl diphosphate + 2 diphosphate(3-)  (intracellular)
   Genes: UREG_00522
   KEGG R09246

13. (2E,6E)-farnesyl-diphosphate:isopentenyl-diphosphate farnesyltranstransferase (adding 3 isopentenyl units) (MNXR57406_i), EC 2.5.1.83
   Farnesyl diphosphate + 3 Isopentenyl diphosphate <=> all-trans-Hexaprenyl diphosphate + 3 diphosphate(3-)  (intracellular)
   Genes: UREG_00522
   KEGG R09245

14. farnesyl-diphosphate:protein-cysteine farnesyltransferase (MNXR61242_i), EC 2.5.1.58
   Farnesyl diphosphate + Protein-cysteine <=> diphosphate(3-) + S-Farnesyl protein  (intracellular)
   Genes: UREG_00585 or UREG_04740
   KEGG R09844

15. CAAX protease (MNXR61243_i), EC 3.4.22.-, 3.4.24.84
   H2O + S-Farnesyl protein <=> a peptide + Protein C-terminal S-farnesyl-L-cysteine  (intracellular)
   Genes: UREG_03101 or UREG_04768
   KEGG R09845

16. S-Adenosyl-L-methionine:protein-C-terminal-S-farnesyl-L-cysteine O-methyltransferase (MNXR36048_i), EC 2.1.1.100
   S-adenosyl-L-homocysteine + Protein C-terminal S-farnesyl-L-cysteine methyl ester <=> S-adenosyl-L-methionine + Protein C-terminal S-farnesyl-L-cysteine  (intracellular)
   Genes: UREG_00813
   KEGG R04496

17. S-(2E,6E)-farnesyl-L-cysteine oxidase (MNXR9266_i), EC 1.8.3.5, 1.8.3.6
   H2O + dioxygen + S-(2E,6E)-farnesyl-L-cysteine <=> (2E,6E)-farnesal + hydrogen peroxide + L-cysteine zwitterion  (intracellular)
   Genes: UREG_06824
   KEGG R09562